Lipoprotein biosynthesis (N-acyl transfer) in Pasteurella testudinis DSM 23072

Class: Protein modification. Proteins placed by automatic annotation (unreviewed entries).

Member: apolipoprotein N-acyltransferase (EC 2.3.1.269). Genes: lnt (SAMN05660772_00681, A0A1W1US98)
  N-terminal S-1,2-diacyl-sn-glyceryl-L-cysteinyl-[lipoprotein] + a glycerophospholipid = N-acyl-S-1,2-diacyl-sn-glyceryl-L-cysteinyl-[lipoprotein] + a 2-acyl-sn-glycero-3-phospholipid + H(+) [RHEA:48228]
